A KEGG organism pathway
Organism: Pollicipes pollicipes (gooseneck barnacle) (Eukaryotes > Animals > other Arthropods > Crustaceans)
Projected from a reference pathway through KEGG orthologs, so not all of it need apply to this organism.

Reaction sequence 1 (genes listed for only part of it):
1. Dolichyl phosphate D-mannose + [Protein]-L-serine => (Man)1 (Ser/Thr)1. Dolichyl phosphate D-mannose + [Protein]-L-serine <=> Dolichyl phosphate + G13027 (R07620, EC 2.4.1.109). Catalysed by dolichyl-phosphate-mannose-protein mannosyltransferase: 119093602, 119093620, 119099703, 119099706, 119102209, 119103118, 119103406, 119103908.
2. (Man)1 (Ser/Thr)1 => (GlcNAc)1 (Man)1 (Ser/Thr)1. Reaction R11407. No gene is listed for this step.
3. (GlcNAc)1 (Man)1 (Ser/Thr)1 => O-mannose core M3. G13087 + UDP-N-acetyl-D-galactosamine <=> O-mannose core M3 + UDP (R12292, EC 2.4.1.313). Catalysed by beta-1,3-N-acetylgalactosaminyltransferase 2: 119107034.
4. O-mannose core M3 => Phospho-core M3. O-mannose core M3 + ATP <=> Phospho-core M3 + ADP (R12293, EC 2.7.1.183). Catalysed by glycoprotein-mannosyl O6-kinase: 119107979.
5. New starting compound: CTP + D-Ribitol 5-phosphate => CDP-ribitol. Reaction R02921. No gene is listed for this step.
6. CDP-ribitol + Phospho-core M3 => (GalNAc)1 (GlcNAc)1 (Man)1 (Rib-ol)1 (P)2 (Ser/Thr)1. Reaction R12294. No gene is listed for this step.
7. (GalNAc)1 (GlcNAc)1 (Man)1 (Rib-ol)1 (P)2 (Ser/Thr)1 => (GalNAc)1 (GlcNAc)1 (Man)1 (Rib-ol)2 (P)3 (Ser/Thr)1. G13093 + CDP-ribitol <=> G13094 + CMP (R12295, EC 2.7.8.-). Catalysed by fukutin-related protein: 119103712.
8. (GalNAc)1 (GlcNAc)1 (Man)1 (Rib-ol)2 (P)3 (Ser/Thr)1 => (GalNAc)1 (GlcNAc)1 (Man)1 (Rib-ol)2 (Xyl)1 (P)3 (Ser/Thr)1. Reaction R12244. No gene is listed for this step.
9. (GalNAc)1 (GlcNAc)1 (Man)1 (Rib-ol)2 (Xyl)1 (P)3 (Ser/Thr)1 => (GalNAc)1 (GlcA)1 (GlcNAc)1 (Man)1 (Rib-ol)2 (Xyl)1 (P)3 (Ser/Thr)1. Reaction R12296. No gene is listed for this step.
10. (GalNAc)1 (GlcA)1 (GlcNAc)1 (Man)1 (Rib-ol)2 (Xyl)1 (P)3 (Ser/Thr)1 => (GalNAc)1 (GlcA)1 (GlcNAc)1 (Man)1 (Rib-ol)2 (Xyl)2 (P)3 (Ser/Thr)1. G13096 + UDP-D-xylose <=> G13097 + UDP (R12297, EC 2.4.2.-). Catalysed by glycosyltransferase-like protein LARGE: 119107174.
11. (GalNAc)1 (GlcA)1 (GlcNAc)1 (Man)1 (Rib-ol)2 (Xyl)2 (P)3 (Ser/Thr)1 => (GalNAc)1 (GlcA)2 (GlcNAc)1 (Man)1 (Rib-ol)2 (Xyl)2 (P)3 (Ser/Thr)1. G13097 + UDP-D-glucuronate <=> G13098 + UDP (R12298, EC 2.4.1.-). Catalysed by glycosyltransferase-like protein LARGE: 119107174.

Further reactions:
- (Man)1 (Ser/Thr)1 => (GlcNAc)1 (Man)1 (Ser/Thr)1. UDP-N-acetyl-D-glucosamine + G13027 <=> UDP + G13026 (R07619, EC 2.4.1.-). Catalysed by beta-1,2-N-acetylglucosaminyltransferase: 119102773.

Other genes on the map:
- 119107670: galactosylgalactosylxylosylprotein 3-beta-glucuronosyltransferase S-like [K10157; EC 2.4.1.135]

The pathway described above: Mannose type O-glycan biosynthesis - Pollicipes pollicipes (gooseneck barnacle)
KEGG pathway ppoi00515
Class: Metabolism > Glycan biosynthesis and metabolism

Biosynthesis of mammalian O-mannosyl glycans is initiated by the transfer of mannose from mannose-P-Dol to serine or threonine residue, followed by extensions with N-acetylglucosamine (GlcNAc) and galactose (Gal) to generate core M1, M2 and M3 glycans. Core M1 and M2 glycans can then be further attached by fucose residues, sialic acid terminals and sulfatded glucuroinc acid terminals. Core M3 glycan is involved in the synthesis of alpha-dystroglycan, a heavily glycosylated protein found in muscle and brain tissues. Core M3 glycan contains a tandem repeat of ribitol 5-phosphate (Rbo5P) and -alpha3-GlcA-beta3-Xyl- repeating structures. Defects of genes encoding core glycans and modified core M3 glycans are associated with various congenital diseases, such as muscular dystrophies caused by reduced O-mannosylation of alpha-dystroglycan in skeletal muscles.
